Arginine and proline metabolism in Sinobacterium caligoides DSM 100316
Subsystem of AGORA2 Sinobacterium caligoides DSM 100316, a genome-scale metabolic model of Sinobacterium caligoides DSM 100316, version 2.01. It holds 20 reactions and 24 genes.

1. 5-deoxyadenosine nuclosidase
   5-Deoxyadenosine + Water -> 5-deoxyribose + Adenine  (cytosol)

2. acetylornithine transaminase, EC 2.6.1.11
   N(2)-acetyl-L-ornithine + 2-Oxoglutarate <-> 2-acetamido-5-oxopentanoate + L-glutamate  (cytosol)
   Genes: Sinobacterium_caligoides_DSM_100316__.RAST.CDS.4060
   MetaNetX MNXR30610

3. glutamate 5-kinase, EC 2.7.2.11
   ATP + L-glutamate -> ADP + L-Glutamate 5-phosphate  (cytosol)
   Genes: Sinobacterium_caligoides_DSM_100316__.RAST.CDS.4037
   MetaNetX MNXR32778

4. Glutamate-5-semialdehyde dehydrogenase, reversible, EC 1.2.1.41
   L-Glutamate 5-phosphate + proton + Nicotinamide adenine dinucleotide phosphate - reduced <-> L-Glutamate 5-semialdehyde + Nicotinamide adenine dinucleotide phosphate + hydrogenphosphate  (cytosol)
   Genes: Sinobacterium_caligoides_DSM_100316__.RAST.CDS.1854
   MetaNetX MNXR2454

5. ornithine transacetylase, EC 2.3.1.35
   N(2)-acetyl-L-ornithine + L-glutamate <-> N-acetyl-L-glutamate(2-) + Ornithine  (cytosol)
   Genes: Sinobacterium_caligoides_DSM_100316__.RAST.CDS.4113
   MetaNetX MNXR32051

6. acetylglutamate kinase, EC 2.7.2.8
   N-acetyl-L-glutamate(2-) + ATP -> N-acetyl-L-gamma-glutamyl phosphate(3-) + ADP  (cytosol)
   Genes: Sinobacterium_caligoides_DSM_100316__.RAST.CDS.3481
   MetaNetX MNXR382

7. ornithine cyclodeaminase, EC 4.3.1.12
   Ornithine -> Ammonium + L-proline  (cytosol)
   Genes: Sinobacterium_caligoides_DSM_100316__.RAST.CDS.3937
   MetaNetX MNXR83536

8. L-ProlineNADP+ 5-oxidoreductase, EC 1.5.1.2
   Nicotinamide adenine dinucleotide phosphate + L-proline <-> 1-Pyrroline-5-carboxylate + 2 proton + Nicotinamide adenine dinucleotide phosphate - reduced  (cytosol)
   Genes: Sinobacterium_caligoides_DSM_100316__.RAST.CDS.3300
   MetaNetX MNXR7299

9. L-ProlineNAD+ 5-Oxidoreductase, EC 1.5.1.2, 1.5.99.8
   Nicotinamide adenine dinucleotide + L-proline -> 1-Pyrroline-5-carboxylate + 2 proton + Nicotinamide adenine dinucleotide - reduced  (cytosol)
   Genes: Sinobacterium_caligoides_DSM_100316__.RAST.CDS.3300
   Rhea 14108; KEGG R01248; MetaNetX MNXR102303

10. Proline Dehydrogenase, EC 1.5.-.-, 1.5.99.8
   Flavin adenine dinucleotide oxidized + L-proline -> 1-Pyrroline-5-carboxylate + Flavin adenine dinucleotide reduced + proton  (cytosol)
   Genes: Sinobacterium_caligoides_DSM_100316__.RAST.CDS.985
   KEGG R10507; MetaNetX MNXR103187

11. agmatinase, EC 3.5.3.11
   agmatinium(2+) + Water -> Putrescine + Urea  (cytosol)
   Genes: Sinobacterium_caligoides_DSM_100316__.RAST.CDS.1704
   MetaNetX MNXR558

12. urease, EC 3.5.1.5
   Water + 2 proton + Urea -> Carbon dioxide + 2 Ammonium  (cytosol)
   Genes: (Sinobacterium_caligoides_DSM_100316__.RAST.CDS.3638 and Sinobacterium_caligoides_DSM_100316__.RAST.CDS.3637 and Sinobacterium_caligoides_DSM_100316__.RAST.CDS.3636) or (Sinobacterium_caligoides_DSM_100316__.RAST.CDS.3634 and Sinobacterium_caligoides_DSM_100316__.RAST.CDS.3639 and Sinobacterium_caligoides_DSM_100316__.RAST.CDS.3633 and Sinobacterium_caligoides_DSM_100316__.RAST.CDS.3635)
   MetaNetX MNXR84402

13. allophanate hydrolase, EC 3.5.1.54
   Allophanate + Water + 3 proton -> 2 Carbon dioxide + 2 Ammonium  (cytosol)
   Genes: Sinobacterium_caligoides_DSM_100316__.RAST.CDS.42 and Sinobacterium_caligoides_DSM_100316__.RAST.CDS.43
   MetaNetX MNXR81667

14. amidase, EC 3.5.1.4
   4-Guanidinobutanamide + Water -> 4-Guanidinobutanoate + Ammonium  (cytosol)
   Genes: Sinobacterium_caligoides_DSM_100316__.RAST.CDS.2686
   MetaNetX MNXR81677

15. amidase, EC 3.5.1.4
   Water + 2-Phenylacetamide -> Ammonium + phenylacetate  (cytosol)
   Genes: Sinobacterium_caligoides_DSM_100316__.RAST.CDS.2686
   MetaNetX MNXR81678

16. amidase, EC 3.5.1.4
   Acetamide + Water -> Acetate + Ammonium  (cytosol)
   Genes: Sinobacterium_caligoides_DSM_100316__.RAST.CDS.2686
   MetaNetX MNXR81680

17. amidase, EC 3.5.1.4
   Acrylamide + Water -> acrylate + Ammonium  (cytosol)
   Genes: Sinobacterium_caligoides_DSM_100316__.RAST.CDS.2686
   MetaNetX MNXR81681

18. L-Erythro-4-Hydroxyglutamate:2-Oxoglutarate Aminotransferase, EC 2.6.1.1
   2-Oxoglutarate + erythro-4-hydroxy-L-glutamate(1-) -> 4-hydroxy-2-oxoglutarate(2-) + L-glutamate  (cytosol)
   Genes: Sinobacterium_caligoides_DSM_100316__.RAST.CDS.2687 or Sinobacterium_caligoides_DSM_100316__.RAST.CDS.2212 or Sinobacterium_caligoides_DSM_100316__.RAST.CDS.740 or Sinobacterium_caligoides_DSM_100316__.RAST.CDS.3499
   MetaNetX MNXR33771

19. 2-dehydro-3-deoxy-phosphogluconate aldolase, EC 4.1.2.14
   4-hydroxy-2-oxoglutarate(2-) <-> glyoxylate + Pyruvate  (cytosol)
   Genes: Sinobacterium_caligoides_DSM_100316__.RAST.CDS.1903 and Sinobacterium_caligoides_DSM_100316__.RAST.CDS.1903
   MetaNetX MNXR1487

20. Proline dehydrogenase (trans-4-Hydroxy-L-proline), EC 1.5.99.8
   trans-4-hydroxy-L-proline + Flavin adenine dinucleotide oxidized <-> L-1-Pyrroline-3-hydroxy-5-carboxylate + Flavin adenine dinucleotide reduced + proton  (cytosol)
   Genes: Sinobacterium_caligoides_DSM_100316__.RAST.CDS.985
   MetaNetX MNXR85051

Genes: Sinobacterium_caligoides_DSM_100316__.RAST.CDS.3481, Sinobacterium_caligoides_DSM_100316__.RAST.CDS.4060, Sinobacterium_caligoides_DSM_100316__.RAST.CDS.1704, Sinobacterium_caligoides_DSM_100316__.RAST.CDS.42, Sinobacterium_caligoides_DSM_100316__.RAST.CDS.43, Sinobacterium_caligoides_DSM_100316__.RAST.CDS.2686, Sinobacterium_caligoides_DSM_100316__.RAST.CDS.1903, Sinobacterium_caligoides_DSM_100316__.RAST.CDS.2687, Sinobacterium_caligoides_DSM_100316__.RAST.CDS.2212, Sinobacterium_caligoides_DSM_100316__.RAST.CDS.740, Sinobacterium_caligoides_DSM_100316__.RAST.CDS.3499, Sinobacterium_caligoides_DSM_100316__.RAST.CDS.1854, Sinobacterium_caligoides_DSM_100316__.RAST.CDS.4037, Sinobacterium_caligoides_DSM_100316__.RAST.CDS.3937, Sinobacterium_caligoides_DSM_100316__.RAST.CDS.4113, Sinobacterium_caligoides_DSM_100316__.RAST.CDS.3300, Sinobacterium_caligoides_DSM_100316__.RAST.CDS.985, Sinobacterium_caligoides_DSM_100316__.RAST.CDS.3638, Sinobacterium_caligoides_DSM_100316__.RAST.CDS.3637, Sinobacterium_caligoides_DSM_100316__.RAST.CDS.3636, Sinobacterium_caligoides_DSM_100316__.RAST.CDS.3634, Sinobacterium_caligoides_DSM_100316__.RAST.CDS.3639, Sinobacterium_caligoides_DSM_100316__.RAST.CDS.3633, Sinobacterium_caligoides_DSM_100316__.RAST.CDS.3635